A KEGG organism pathway
Organism: Streptomyces violaceoruber (Prokaryotes > Bacteria > Actinomycetota > Streptomyces)
Derived from the reference map by orthology, which does not show that the pathway is active here.

Genes
B1H20_12735: transcription-repair coupling factor [K03723; EC 5.6.2.4]
B1H20_06630: ABC-ATPase UvrA [K03701]
B1H20_32510: excinuclease ABC subunit
B1H20_06660: excinuclease ABC subunit
B1H20_06605: excinuclease ABC subunit

This pathway is Nucleotide excision repair - Streptomyces violaceoruber.
KEGG pathway svu03420
Class: Genetic Information Processing > Replication and repair
